L-proline degradation

Organism: Capsicum annuum
Source: CannuumCyc enzyme list, placed on PMN pathways by enzyme name (computationally predicted pathway/genome database)

Reactions in order:
1. an electron-transfer quinone + L-proline [in] => an electron-transfer quinol + H+ [in] + (S)-1-pyrroline-5-carboxylate [in] (EC 1.5.5.2; RXN-14903; location: inner membrane (sensu Gram-negative Bacteria))
   enzyme: proline dehydrogenase, encoded by CA02g26570, CA02g26580
2. H+ + H2O + (S)-1-pyrroline-5-carboxylate <=> L-glutamate 5-semialdehyde (SPONTPRO-RXN; spontaneous)
3. L-glutamate 5-semialdehyde + H2O + NAD+ => L-glutamate + NADH + 2 H+ (EC 1.2.1.88; RXN-14116)
   enzyme: 1-pyrroline-5-carboxylate dehydrogenase, encoded by CA06g19180, CA06g06110

Genes (4): CA02g26570, CA02g26580, CA06g19180, CA06g06110

Identifier: PROUT-PWY
Synonyms: L-proline utilization
Pathway class: L-proline Degradation
Evidence in the reference record: experimental

Summary (from the reference record of this pathway):
Like in other organisms, proline degradation in plants is catalyzed by sequential actions of two enzymes, proline dehydrogenase 1 and 1-pyrroline-5-carboxylate dehydrogenase. The cofactor of the former is unknown, whereas 1-pyrroline-5-carboxylate dehydrogenase uses both NAD+ and NADP+ as a cofactor, with a preference for NAD+. Both enzymes are localized in the mitochondria [PMID 12223682].
